# Glycerophospholipid metabolism - Nitrosarchaeum sp. AC2
KEGG pathway nic00564
Organism: Nitrosarchaeum sp. AC2 (Prokaryotes > Archaea > Nitrososphaerota > Nitrosarchaeum)
Genes are placed on KEGG's reference pathway by orthology. The organism may not use every step.
Class: Metabolism > Lipid metabolism

[Reactions]
Glycerone phosphate => sn-Glycerol 1-phosphate. sn-Glycerol 1-phosphate + NAD+ <=> Glycerone phosphate + NADH + H+ (R05679, EC 1.1.1.261). Catalysed by glycerol-1-phosphate dehydrogenase [NAD(P)+]: DSQ20_09805.
sn-Glycerol 1-phosphate => 3-(O-Geranylgeranyl)-sn-glycerol 1-phosphate. Geranylgeranyl diphosphate + sn-Glycerol 1-phosphate <=> Diphosphate + 3-(O-Geranylgeranyl)-sn-glycerol 1-phosphate (R04158, EC 2.5.1.41). Catalysed by phosphoglycerol geranylgeranyltransferase: DSQ20_10180.
2,3-Bis-(O-geranylgeranyl)-sn-glycerol 1-phosphate => 2,3-Bis-(O-phytanyl)-sn-glycerol 1-phosphate. 2,3-Bis-(O-phytanyl)-sn-glycerol 1-phosphate + 8 NAD+ <=> 2,3-Bis-(O-geranylgeranyl)-sn-glycerol 1-phosphate + 8 NADH + 8 H+ (R10325, EC 1.3.1.101). Catalysed by digeranylgeranylglycerophospholipid reductase: DSQ20_03360.
2,3-Bis-(O-geranylgeranyl)-sn-glycerol 1-phosphate => 2,3-Bis-(O-phytanyl)-sn-glycerol 1-phosphate. 2,3-Bis-(O-phytanyl)-sn-glycerol 1-phosphate + 8 NADP+ <=> 2,3-Bis-(O-geranylgeranyl)-sn-glycerol 1-phosphate + 8 NADPH + 8 H+ (R10326, EC 1.3.1.101). Catalysed by digeranylgeranylglycerophospholipid reductase: DSQ20_03360.
2,3-Bis-(O-geranylgeranyl)-sn-glycerol 1-phosphate => 2,3-Bis-(O-phytanyl)-sn-glycerol 1-phosphate. 2,3-Bis-(O-phytanyl)-sn-glycerol 1-phosphate + Acceptor <=> 2,3-Bis-(O-geranylgeranyl)-sn-glycerol 1-phosphate + Reduced acceptor (R10331, EC 1.3.7.11). Catalysed by digeranylgeranylglycerophospholipid reductase: DSQ20_03360.
Glycerone phosphate => sn-Glycerol 1-phosphate. sn-Glycerol 1-phosphate + NADP+ <=> Glycerone phosphate + NADPH + H+ (R05680, EC 1.1.1.261). Catalysed by glycerol-1-phosphate dehydrogenase [NAD(P)+]: DSQ20_09805.
